A KEGG organism pathway
Organism: Mucisphaera calidilacus (Prokaryotes > Bacteria > Planctomycetota > Mucisphaera)
The steps and any description are KEGG's general ones. This genome's genes are matched to them by orthology.

[Reactions]
- Cyclohexane-1-carboxylate => trans-4-Hydroxycyclohexanecarboxylate. Cyclohexane-1-carboxylate + 2 Reduced ferredoxin + Oxygen + 2 H+ <=> trans-4-Hydroxycyclohexanecarboxylate + 2 Oxidized ferredoxin + H2O (R13327, EC 1.14.15.40). Catalysed by ferredoxin, 2Fe-2S: fdx (Pan265_27540).
- 2-Hydroxymuconate <=> gamma-Oxalocrotonate (R03966, EC 5.3.2.6). Catalysed by 4-oxalocrotonate tautomerase: Pan265_26500.
- Glutaconyl-1-CoA => Crotonoyl-CoA. Glutaconyl-1-CoA <=> Crotonoyl-CoA + CO2 (R03028, EC 1.3.8.6, 7.2.4.5). Catalysed by carboxybiotin decarboxylase: gcdB (Pan265_26690); glutaconyl-CoA/methylmalonyl-CoA decarboxylase subunit gamma: Pan265_26680; glutaconyl-CoA/methylmalonyl-CoA decarboxylase subunit delta: oadG (Pan265_26670).

The pathway described above: Benzoate degradation - Mucisphaera calidilacus
KEGG pathway mcad00362
Class: Metabolism > Xenobiotics biodegradation and metabolism
